Organism: Amycolatopsis marina. Proteins placed by automatic annotation (unreviewed entries).

Sub-pathway: D-glyceraldehyde 3-phosphate and glycerone phosphate from D-glucose
Step 2 of 4: glucose-6-phosphate isomerase (EC 5.3.1.9). Genes: pgi (SAMN05216266_106161, A0A1I0Z6P4)
  alpha-D-glucose 6-phosphate = beta-D-fructose 6-phosphate [RHEA:11816]
Step 3 of 4: diphosphate--fructose-6-phosphate 1-phosphotransferase (EC 2.7.1.90). Genes: pfp (SAMN05216266_112190, A0A1I1B8Q0)
  beta-D-fructose 6-phosphate + diphosphate = beta-D-fructose 1,6-bisphosphate + phosphate + H(+) [RHEA:13613]
Step 4 of 4: fructose-bisphosphate aldolase (EC 4.1.2.13). Genes: SAMN05216266_101286 (A0A1I0VIX4)
  beta-D-fructose 1,6-bisphosphate = D-glyceraldehyde 3-phosphate + dihydroxyacetone phosphate [RHEA:14729]

Sub-pathway: D-glyceraldehyde 3-phosphate from glycerone phosphate
Step 1 of 1: triose-phosphate isomerase (EC 5.3.1.1). Genes: tpiA (SAMN05216266_106168, A0A1I0Z706)
  D-glyceraldehyde 3-phosphate = dihydroxyacetone phosphate [RHEA:18585]

Sub-pathway: pyruvate from D-glyceraldehyde 3-phosphate
Step 2 of 5: phosphoglycerate kinase (EC 2.7.2.3). Genes: pgk (SAMN05216266_106169, A0A1I0Z7S4)
  (2R)-3-phosphoglycerate + ATP = (2R)-3-phospho-glyceroyl phosphate + ADP [RHEA:14801]
Step 3 of 5: phosphoglycerate mutase (2,3-diphosphoglycerate-dependent) (EC 5.4.2.11); phosphoglycerate mutase (2,3-diphosphoglycerate-independent) (EC 5.4.2.12). Genes: gpmA (SAMN05216266_103170, A0A1I0XFC9)
  (2R)-2-phosphoglycerate = (2R)-3-phosphoglycerate [RHEA:15901]
Step 4 of 5: phosphopyruvate hydratase (EC 4.2.1.11). Genes: eno (SAMN05216266_1136, A0A1I1BAK2)
  (2R)-2-phosphoglycerate = phosphoenolpyruvate + H2O [RHEA:10164]
Step 5 of 5: pyruvate kinase (EC 2.7.1.40). Genes: SAMN05216266_112185 (A0A1I1B8L3)
  pyruvate + ATP = phosphoenolpyruvate + ADP + H(+) [RHEA:18157]

Pathway: glycolysis (carbohydrate degradation) in Amycolatopsis marina.
